A KEGG organism pathway
Organism: Microbacterium sp. No. 7 (Prokaryotes > Bacteria > Actinomycetota > Microbacterium)
Derived from the reference map by orthology, which does not show that the pathway is active here.

Reactions:
- UDP-glucose => UDP-glucuronate. UDP-glucose + H2O + 2 NAD+ <=> UDP-glucuronate + 2 NADH + 2 H+ (R00286, EC 1.1.1.22). Catalysed by UDPglucose 6-dehydrogenase: AOA12_03765.
- L-Ribulose 5-phosphate <=> D-Xylulose 5-phosphate (R05850, EC 5.1.3.4). Catalysed by L-ribulose-5-phosphate 4-epimerase: AOA12_16085.
- D-Glucuronolactone <=> D-Glucarate. D-Glucuronolactone + NAD+ + 2 H2O <=> D-Glucarate + NADH + H+ (R02957, EC 1.2.1.3). Catalysed by aldehyde dehydrogenase (NAD+): AOA12_02350, AOA12_02640, AOA12_02665, AOA12_02755, AOA12_04605, AOA12_04695, AOA12_05030, AOA12_06565, AOA12_14900, AOA12_17685, AOA12_18125, AOA12_19235, AOA12_19430, AOA12_20670.
- 2,5-Dioxopentanoate <=> 2-Oxoglutarate. 2,5-Dioxopentanoate + NADP+ + H2O <=> 2-Oxoglutarate + NADPH + H+ (R00264, EC 1.2.1.3). Catalysed by aldehyde dehydrogenase (NAD+): AOA12_02350, AOA12_02640, AOA12_02665, AOA12_02755, AOA12_04605, AOA12_04695, AOA12_05030, AOA12_06565, AOA12_14900, AOA12_17685, AOA12_18125, AOA12_19235, AOA12_19430, AOA12_20670.

Name of this pathway: Ascorbate and aldarate metabolism - Microbacterium sp. No. 7
KEGG pathway mio00053
Class: Metabolism > Carbohydrate metabolism
